Oxidative phosphorylation in Halobacillus dabanensis

Class: Energy metabolism. Proteins placed by automatic annotation (unreviewed entries).

Member: cytochrome-c oxidase (EC 7.1.1.9). Genes: SAMN04487936_105225 (A0A1I3VD48)
  4 Fe(II)-[cytochrome c] + O2 + 8 H(+)(in) = 4 Fe(III)-[cytochrome c] + 2 H2O + 4 H(+)(out) [RHEA:11436]
Member: cytochrome-c oxidase (EC 7.1.1.9). Genes: SAMN04487936_10533 (A0A1I3UXP7)
  4 Fe(II)-[cytochrome c] + O2 + 8 H(+)(in) = 4 Fe(III)-[cytochrome c] + 2 H2O + 4 H(+)(out) [RHEA:11436]
  2 a quinol + O2 = 2 a quinone + 2 H2O [RHEA:55376]
